Organism: Duganella sacchari. Proteins placed by automatic annotation (unreviewed entries).

Sub-pathway: L-homocysteine from S-adenosyl-L-homocysteine
Step 1 of 1: adenosylhomocysteinase (EC 3.13.2.1). Genes: ahcY (SAMN05192549_112144, A0A1M7TC01)
  S-adenosyl-L-homocysteine + H2O = L-homocysteine + adenosine [RHEA:21708]

Pathway: L-homocysteine biosynthesis (amino-acid biosynthesis) in Duganella sacchari.
